Path2Models BMID000000141971: Amino sugar and nucleotide sugar metabolism
Organism: Clostridium ljungdahlii (strain ATCC 55383 / DSM 13528 / PETC)
29 reactions and 39 genes.
The model assigns no subsystems; reactions are grouped by the KEGG pathway of their KEGG reaction, so a group may be only a fragment of its pathway. Arrows are two-way because the pipeline did not curate directions.

- UDP-D-glucose(2-) <-> UDP-alpha-D-galactose in the intracellular. UDP-glucose 4-epimerase (EC 5.1.3.2), encoded by CLJU_c21710 or MetaCyc_GHMO_2170_MONOMER.
- alpha-D-galactose 1-phosphate(2-) + UDP-D-glucose(2-) <-> alpha-D-glucose 1-phosphate(2-) + UDP-alpha-D-galactose in the intracellular. UDP-glucose:alpha-D-galactose-1-phosphate uridylyltransferase (EC 2.7.7.12), no gene assigned.
- alpha-D-glucose 6-phosphate(2-) <-> alpha-D-glucose 1-phosphate(2-) in the intracellular. alpha-D-Glucose 1-phosphate 1,6-phosphomutase (EC 5.4.2.10, 5.4.2.2, 5.4.2.5, 5.4.2.6, 5.4.2.8), encoded by CLJU_c34210 or MetaCyc_GHMO_3420_MONOMER.
- H(+) + diphosphate(3-) + UDP-D-glucose(2-) <-> H(+) + UTP (3-) + alpha-D-glucose 1-phosphate(2-) in the intracellular. UTP:alpha-D-glucose-1-phosphate uridylyltransferase (EC 2.7.7.9), encoded by CLJU_c34190 or MetaCyc_GHMO_451_MONOMER or MetaCyc_GHMO_3418_MONOMER.
- H(+) + diphosphate(3-) + CDP-D-glucose(2-) <-> H(+) + CTP(3-) + alpha-D-glucose 1-phosphate(2-) in the intracellular. CTP:alpha-D-glucose-1-phosphate cytidylyltransferase (EC 2.7.7.33), no gene assigned.
- H(+) + ATP + alpha-D-glucose 1-phosphate(2-) <-> diphosphate(3-) + ADP-D-glucose in the intracellular. ATP:alpha-D-glucose-1-phosphate adenylyltransferase (EC 2.7.7.27), no gene assigned.
- H(+) + GTP + alpha-D-mannose 1-phosphate(2-) <-> diphosphate(3-) + GDP-alpha-D-mannose in the intracellular. GTP:alpha-D-mannose-1-phosphate guanylyltransferase (EC 2.7.7.13), encoded by CLJU_c05310 or CLJU_c26540 or MetaCyc_GHMO_531_MONOMER.
- H(+) + GDP-alpha-D-mannose + phosphate <-> H(+) + GDP(2-) + alpha-D-mannose 1-phosphate(2-) in the intracellular. GDP:D-mannose-1-phosphate guanylyltransferase (EC 2.7.7.22), encoded by CLJU_c05310 or CLJU_c26540 or MetaCyc_GHMO_193_MONOMER or MetaCyc_GHMO_531_MONOMER or MetaCyc_GHMO_554_MONOMER.
- alpha-D-mannose 1-phosphate(2-) <-> D-mannopyranose 6-phosphate(2-) in the intracellular. D-mannose 6-phosphate 1,6-phosphomutase (EC 5.4.2.8), encoded by MetaCyc_GHMO_2905_MONOMER.
- beta-D-fructofuranose 6-phosphate(2-) <-> D-mannopyranose 6-phosphate(2-) in the intracellular. D-mannose-6-phosphate aldose-ketose-isomerase (EC 5.3.1.8), encoded by CLJU_c05310 or CLJU_c39450 or MetaCyc_GHMO_3944_MONOMER.
- H(+) + diphosphate(3-) + UDP-N-acetyl-alpha-D-glucosamine(2-) <-> H(+) + UTP (3-) + N-acetyl-alpha-D-glucosamine 1-phosphate(2-) in the intracellular. UTP:N-acetyl-alpha-D-glucosamine-1-phosphate uridylyltransferase (EC 2.7.7.23), encoded by CLJU_c41780 or MetaCyc_GHMO_4177_MONOMER.
- H(+) + CoA + N-acetyl-alpha-D-glucosamine 1-phosphate(2-) <-> acetyl-CoA(4-) + alpha-D-glucosamine 1-phosphate(1-) in the intracellular. Acetyl-CoA:D-glucosamine-1-phosphate N-acetyltransferase (EC 2.3.1.157), encoded by CLJU_c41780 or MetaCyc_GHMO_4177_MONOMER.
- alpha-D-glucosamine 1-phosphate(1-) <-> 2-ammonio-2-deoxy-D-glucopyranose 6-phosphate(1-) in the intracellular. D-Glucosamine 1-phosphate 1,6-phosphomutase (EC 5.4.2.10, 5.4.2.2), encoded by CLJU_c40440 or MetaCyc_GHMO_4043_MONOMER.
- L-glutamine zwitterion + beta-D-fructofuranose 6-phosphate(2-) <-> 2-ammonio-2-deoxy-D-glucopyranose 6-phosphate(1-) + L-glutamate in the intracellular. L-glutamine:D-fructose-6-phosphate isomerase (deaminating) (EC 2.6.1.16), encoded by CLJU_c40420 or CLJU_c01320 or MetaCyc_GHMO_4041_MONOMER.
- H2O + 2-ammonio-2-deoxy-D-glucopyranose 6-phosphate(1-) <-> NH4(+) + beta-D-fructofuranose 6-phosphate(2-) in the intracellular. D-glucosamine-6-phosphate aminohydrolase (ketol isomerizing) (EC 3.5.99.6), encoded by CLJU_c01320 or CLJU_c40420.
- beta-D-fructofuranose 6-phosphate(2-) <-> alpha-D-glucose 6-phosphate(2-) in the intracellular. alpha-D-Glucose 6-phosphate ketol-isomerase (EC 5.3.1.9), encoded by CLJU_c37130 or MetaCyc_GHMO_3712_MONOMER.
- H(+) + alpha-D-glucose 6-phosphate(2-) + ADP <-> ATP + alpha-D-glucose in the intracellular. ATP:alpha-D-glucose 6-phosphotransferase (EC 2.7.1.1, 2.7.1.2), encoded by CLJU_c20810.
- an oligophosphate + alpha-D-glucose <-> an oligophosphate + alpha-D-glucose 6-phosphate(2-) in the intracellular. Polyphosphate:D-glucose 6-phosphotransferase (EC 2.7.1.63), encoded by CLJU_c20810.
- H(+) + ADP + beta-D-fructofuranose 6-phosphate(2-) <-> beta-D-fructofuranose + ATP in the intracellular. ATP:D-fructose 6-phosphotransferase (EC 2.7.1.1, 2.7.1.4), encoded by MetaCyc_GHMO_2080_MONOMER.
- H(+) + GTP + alpha-D-glucose 1-phosphate(2-) <-> diphosphate(3-) + GDP-D-glucose in the intracellular. GTP:alpha-D-glucose-1-phosphate guanylyltransferase (EC 2.7.7.34), no gene assigned.
- H2O + UDP-N-acetyl-alpha-D-glucosamine(2-) <-> H(+) + UDP + N-acetyl-alpha-D-mannosamine in the intracellular. UDP-N-acetyl-D-glucosamine 2-epimerase (EC 3.2.1.-, 3.2.1.183, 5.1.3.14), encoded by CLJU_c02350.
- UDP-N-acetyl-alpha-D-glucosamine(2-) <-> UDP-N-acetyl-alpha-D-mannosamine in the intracellular. UDP-N-acetyl-D-glucosamine 2-epimerase (EC 5.1.3.14), encoded by CLJU_c02350 or MetaCyc_GHMO_235_MONOMER or MetaCyc_GHMO_3406_MONOMER.
- UDP-N-acetyl-alpha-D-glucosamine(2-) + phosphoenolpyruvate <-> UDP-N-acetyl-3-O-(1-carboxylatovinyl)-alpha-D-glucosamine + phosphate in the intracellular. Phosphoenolpyruvate:UDP-N-acetyl-D-glucosamine 1-carboxyvinyl-transferase (EC 2.5.1.7), encoded by CLJU_c02460 or CLJU_c41980 or MetaCyc_GHMO_246_MONOMER or MetaCyc_GHMO_4197_MONOMER.
- H(+) + NADH(2-) + UDP-N-acetyl-3-O-(1-carboxylatovinyl)-alpha-D-glucosamine <-> UDP-N-acetyl-alpha-D-muramate + NAD(+) in the intracellular. UDP-N-acetylmuramate:NADP+ oxidoreductase (EC 1.1.1.158), encoded by CLJU_c03180.
- H2O + UDP-N-acetyl-alpha-D-glucosamine(2-) + 2 NAD(+) <-> 3 H(+) + 2 NADH(2-) + UDP-N-2-acetamido-2-deoxy-alpha-D-glucuronate in the intracellular. UDP-N-acetyl-D-glucosamine:NAD+ 6-oxidoreductase (EC 1.1.1.136), encoded by CLJU_c34100.
- H(+) + UDP-N-acetyl-3-O-(1-carboxylatovinyl)-alpha-D-glucosamine + NADPH <-> NADP(+) + UDP-N-acetyl-alpha-D-muramate in the intracellular. UDP-N-acetylmuramate:NADP+ oxidoreductase (EC 1.1.1.158), encoded by CLJU_c03180 or MetaCyc_GHMO_318_MONOMER.
- H2O + 2,4-diacetamido-2,4,6-trideoxy-beta-L-altrose + phosphoenolpyruvate <-> pseudaminate + phosphate in the intracellular. phosphoenolpyruvate:2,4-bis(acetylamino)-2,4,6-trideoxy-beta-L-altropyranose transferase (phosphate-hydrolysing, 2,7-acetylamino-transfering, 2-carboxy-2-oxoethyl-forming) (EC 2.5.1.97), encoded by CLJU_c05510.
- UDP-2,3-diacetamido-2,3-dideoxy-alpha-D-glucuronate <-> UDP-2,3-diacetamido-2,3-dideoxy-alpha-D-mannuronate in the intracellular. 2,3-diacetamido-2,3-dideoxy-alpha-D-glucuronate 2-epimerase (EC 5.1.3.23), encoded by CLJU_c34070.
- H2O + Arabinan <-> L-arabinopyranose + Arabinan in the intracellular. alpha-L-arabinan arabinofuranohydrolase (EC 3.2.1.55), encoded by CLJU_c01240.

Genes: CLJU_c37130, MetaCyc_GHMO_3712_MONOMER, CLJU_c34210, MetaCyc_GHMO_3420_MONOMER, CLJU_c20810, CLJU_c34190, MetaCyc_GHMO_451_MONOMER, MetaCyc_GHMO_3418_MONOMER, CLJU_c05310, CLJU_c39450, MetaCyc_GHMO_3944_MONOMER, CLJU_c26540, MetaCyc_GHMO_531_MONOMER, CLJU_c21710, MetaCyc_GHMO_2170_MONOMER, CLJU_c40420, CLJU_c01320, MetaCyc_GHMO_4041_MONOMER, CLJU_c41780, MetaCyc_GHMO_4177_MONOMER, CLJU_c02350, CLJU_c40440, MetaCyc_GHMO_4043_MONOMER, MetaCyc_GHMO_235_MONOMER, MetaCyc_GHMO_3406_MONOMER, CLJU_c02460, CLJU_c41980, MetaCyc_GHMO_246_MONOMER, MetaCyc_GHMO_4197_MONOMER, CLJU_c03180, MetaCyc_GHMO_318_MONOMER, CLJU_c34100, CLJU_c01240, CLJU_c05510, CLJU_c34070, MetaCyc_GHMO_193_MONOMER, MetaCyc_GHMO_554_MONOMER, MetaCyc_GHMO_2080_MONOMER, MetaCyc_GHMO_2905_MONOMER